Organism: Frigoriglobus tundricola. Proteins placed by automatic annotation (unreviewed entries).

Sub-pathway: prephenate from chorismate
Step 1 of 1: chorismate mutase (EC 5.4.99.5); prephenate dehydratase (EC 4.2.1.51). Genes: FTUN_0131 (A0A6M5YGA8)
  chorismate = prephenate [RHEA:13897]
  prephenate + H(+) = 3-phenylpyruvate + CO2 + H2O [RHEA:21648]

Pathway: prephenate biosynthesis (metabolic intermediate biosynthesis) in Frigoriglobus tundricola.
